Pathway: Arginine and proline metabolism - Chondrocystis sp. NIES-4102
KEGG pathway chon00330
Organism: Chondrocystis sp. NIES-4102 (Prokaryotes > Bacteria > Cyanobacteriota > Chondrocystis)
Genes are placed on KEGG's reference pathway by orthology. The organism may not use every step.
Class: Metabolism > Amino acid metabolism

Polyamine biosynthesis, arginine => agmatine => putrescine => spermidine (module M00133, complete in this genome)
1. L-Arginine => Agmatine. L-Arginine <=> Agmatine + CO2 (R00566, EC 4.1.1.19). Catalysed by arginine decarboxylase: NIES4102_27500.
2. Agmatine => Putrescine. Agmatine + H2O <=> Putrescine + Urea (R01157, EC 3.5.3.11). Catalysed by agmatinase: NIES4102_00130.
3. New starting compound: S-Adenosyl-L-methionine => S-Adenosylmethioninamine. S-Adenosyl-L-methionine + H+ <=> S-Adenosylmethioninamine + CO2 (R00178, EC 4.1.1.50). Catalysed by S-adenosylmethionine decarboxylase: NIES4102_36540.
4. S-Adenosylmethioninamine + Putrescine => Spermidine. S-Adenosylmethioninamine + Putrescine <=> 5'-Methylthioadenosine + Spermidine (R01920, EC 2.5.1.16). Catalysed by spermidine synthase: NIES4102_26780.

Proline biosynthesis, glutamate => proline (module M00015, complete in this genome)
1. L-Glutamate => L-Glutamyl 5-phosphate. ATP + L-Glutamate <=> ADP + L-Glutamyl 5-phosphate (R00239, EC 2.7.2.11). Catalysed by glutamate 5-kinase: NIES4102_16110.
2. L-Glutamyl 5-phosphate => L-Glutamate 5-semialdehyde. L-Glutamate 5-semialdehyde + Orthophosphate + NADP+ <=> L-Glutamyl 5-phosphate + NADPH + H+ (R03313, EC 1.2.1.41). Catalysed by glutamate-5-semialdehyde dehydrogenase: NIES4102_10720, NIES4102_24970.
3. L-Glutamate 5-semialdehyde <=> (S)-1-Pyrroline-5-carboxylate. L-Glutamate 5-semialdehyde <=> (S)-1-Pyrroline-5-carboxylate + H2O (R03314). Non-enzymatic.
4. (S)-1-Pyrroline-5-carboxylate <=> L-Proline. L-Proline + NADP+ <=> (S)-1-Pyrroline-5-carboxylate + NADPH + H+ (R01251, EC 1.5.1.2). Catalysed by pyrroline-5-carboxylate reductase: proC (NIES4102_02440).

Proline degradation, proline => glutamate (module M00970, complete in this genome)
1. L-Proline => (S)-1-Pyrroline-5-carboxylate. L-Proline + Quinone <=> (S)-1-Pyrroline-5-carboxylate + Hydroquinone (R01253, EC 1.5.5.2). Catalysed by RHH-type transcriptional regulator, proline utilization regulon repressor / proline dehydrogenase / delta 1-pyrroline-5-carboxylate dehydrogenase: putA (NIES4102_11590).
2. (S)-1-Pyrroline-5-carboxylate <=> L-Glutamate 5-semialdehyde. L-Glutamate 5-semialdehyde <=> (S)-1-Pyrroline-5-carboxylate + H2O (R03314). Non-enzymatic.
3. L-Glutamate 5-semialdehyde => L-Glutamate. L-Glutamate 5-semialdehyde + NADP+ + H2O <=> L-Glutamate + NADPH + H+ (R13148, EC 1.2.1.88). Catalysed by RHH-type transcriptional regulator, proline utilization regulon repressor / proline dehydrogenase / delta 1-pyrroline-5-carboxylate dehydrogenase: putA.

Further reactions
* (S)-1-Pyrroline-5-carboxylate <=> L-Proline. L-Proline + NAD+ <=> (S)-1-Pyrroline-5-carboxylate + NADH + H+ (R01248, EC 1.5.1.2). Catalysed by pyrroline-5-carboxylate reductase: proC.
* L-Arginine => L-Ornithine. L-Arginine + 2 H2O <=> L-Ornithine + CO2 + 2 Ammonia (R13308, EC 3.5.3.27). Catalysed by arginine dihydrolase / ornithine cyclodeaminase: NIES4102_21780.
* 4-Guanidinobutanamide => 4-Guanidinobutanoate. 4-Guanidinobutanamide + H2O <=> 4-Guanidinobutanoate + Ammonia (R03180, EC 3.5.1.4). Catalysed by amidase: NIES4102_16490, amiE (NIES4102_39010).
* N1-(3-Aminopropyl)agmatine => Urea + Spermidine. N1-(3-Aminopropyl)agmatine + H2O <=> Spermidine + Urea (R10347, EC 3.5.3.24). Catalysed by N1-aminopropylagmatine ureohydrolase: NIES4102_10530.
* Creatinine <=> Creatine. Creatinine + H2O <=> Creatine (R01884, EC 3.5.2.10). Catalysed by creatinine amidohydrolase: NIES4102_39140.
* Creatinine => N-Methylhydantoin. Creatinine + H2O <=> N-Methylhydantoin + Ammonia (R02922, EC 3.5.4.21). Catalysed by cytosine/creatinine deaminase: NIES4102_33700.
* N-Methylhydantoin <=> N-Carbamoylsarcosine. ATP + N-Methylhydantoin + 2 H2O <=> ADP + Orthophosphate + N-Carbamoylsarcosine (R03187, EC 3.5.2.14). Catalysed by N-methylhydantoinase B: NIES4102_13030.
* L-Glutamate 5-semialdehyde => L-Glutamate. L-Glutamate 5-semialdehyde + NAD+ + H2O <=> L-Glutamate + NADH + H+ (R00245, EC 1.2.1.88). Catalysed by RHH-type transcriptional regulator, proline utilization regulon repressor / proline dehydrogenase / delta 1-pyrroline-5-carboxylate dehydrogenase: putA.
* (S)-1-Pyrroline-5-carboxylate => L-Glutamate. (S)-1-Pyrroline-5-carboxylate + NAD+ + 2 H2O <=> L-Glutamate + NADH + H+ (R00707, EC 1.2.1.88). Catalysed by RHH-type transcriptional regulator, proline utilization regulon repressor / proline dehydrogenase / delta 1-pyrroline-5-carboxylate dehydrogenase: putA.
* L-1-Pyrroline-3-hydroxy-5-carboxylate => Hydroxyproline. Hydroxyproline + NAD+ <=> L-1-Pyrroline-3-hydroxy-5-carboxylate + NADH + H+ (R03291, EC 1.5.1.2). Catalysed by pyrroline-5-carboxylate reductase: proC.
* L-1-Pyrroline-3-hydroxy-5-carboxylate => Hydroxyproline. Hydroxyproline + NADP+ <=> L-1-Pyrroline-3-hydroxy-5-carboxylate + NADPH + H+ (R03293, EC 1.5.1.2). Catalysed by pyrroline-5-carboxylate reductase: proC.
* L-4-Hydroxyglutamate semialdehyde => L-erythro-4-Hydroxyglutamate. L-erythro-4-Hydroxyglutamate + NADH + H+ <=> L-4-Hydroxyglutamate semialdehyde + NAD+ + H2O (R05051, EC 1.2.1.88). Catalysed by RHH-type transcriptional regulator, proline utilization regulon repressor / proline dehydrogenase / delta 1-pyrroline-5-carboxylate dehydrogenase: putA.
* L-erythro-4-Hydroxyglutamate => (4R)-4-Hydroxy-2-oxoglutarate. L-erythro-4-Hydroxyglutamate + 2-Oxoglutarate <=> (4R)-4-Hydroxy-2-oxoglutarate + L-Glutamate (R05052, EC 2.6.1.1). Catalysed by aspartate aminotransferase: NIES4102_24930.
* L-1-Pyrroline-3-hydroxy-5-carboxylate => L-erythro-4-Hydroxyglutamate. L-1-Pyrroline-3-hydroxy-5-carboxylate + NAD+ + 2 H2O <=> L-erythro-4-Hydroxyglutamate + NADH + H+ (R04444, EC 1.2.1.88). Catalysed by RHH-type transcriptional regulator, proline utilization regulon repressor / proline dehydrogenase / delta 1-pyrroline-5-carboxylate dehydrogenase: putA.
* L-1-Pyrroline-3-hydroxy-5-carboxylate => L-erythro-4-Hydroxyglutamate. L-1-Pyrroline-3-hydroxy-5-carboxylate + NADP+ + 2 H2O <=> L-erythro-4-Hydroxyglutamate + NADPH + H+ (R04445, EC 1.2.1.88). Catalysed by RHH-type transcriptional regulator, proline utilization regulon repressor / proline dehydrogenase / delta 1-pyrroline-5-carboxylate dehydrogenase: putA.
* L-Ornithine <=> L-Proline. L-Ornithine <=> L-Proline + Ammonia (R00671, EC 4.3.1.12). Catalysed by arginine dihydrolase / ornithine cyclodeaminase: NIES4102_21780.
* Peptide => L-Proline. Peptide + H2O <=> L-Proline + Peptide (R00135, EC 3.4.11.5). Catalysed by proline iminopeptidase: NIES4102_24750.

Modules complete in this genome
* Polyamine biosynthesis, arginine => agmatine => putrescine => spermidine (M00133)
* Proline biosynthesis, glutamate => proline (M00015)
* Proline degradation, proline => glutamate (M00970)
